Organism: Dianthus caryophyllus
Source: PlantRegMap
Method: promoter scan with the factor's binding motif, no further support

Genes with the motif in their promoter (359):
Dca10126 Dca10140 Dca10651 Dca11075 Dca11336 Dca11353 Dca11379 Dca11392 Dca11402 Dca1172 Dca11862 Dca11885 Dca12102 Dca12547 Dca12933 Dca12955 Dca13129 Dca13155 Dca13156 Dca1334 Dca1335 Dca1339 Dca134 Dca1340 Dca13694
Dca13704 Dca13715 Dca13749 Dca14072 Dca14076 Dca14551 Dca14638 Dca147 Dca14740 Dca15082 Dca15482 Dca15483 Dca15484 Dca15875 Dca16071 Dca16085 Dca16160 Dca16437 Dca16518 Dca16543 Dca16624 Dca17084 Dca17177 Dca17195 Dca17215
Dca17588 Dca17611 Dca17817 Dca18193 Dca1833 Dca18359 Dca18475 Dca18801 Dca18841 Dca18933 Dca18969 Dca19118 Dca19123 Dca19148 Dca19291 Dca19303 Dca19322 Dca19390 Dca1990 Dca20064 Dca20065 Dca20114 Dca21305 Dca21374 Dca21491
Dca2150 Dca21511 Dca21611 Dca21619 Dca21905 Dca21972 Dca21973 Dca22001 Dca22007 Dca22066 Dca22121 Dca22326 Dca22387 Dca22598 Dca23200 Dca23265 Dca23540 Dca23648 Dca2388 Dca23960 Dca24160 Dca24509 Dca249 Dca24952 Dca25012
Dca25016 Dca25029 Dca25436 Dca25592 Dca25642 Dca25899 Dca25931 Dca26127 Dca26214 Dca26233 Dca26446 Dca26655 Dca26666 Dca26774 Dca26785 Dca26944 Dca26948 Dca2747 Dca27851 Dca27917 Dca2894 Dca2903 Dca2920 Dca29316 Dca29509
Dca29833 Dca30022 Dca30125 Dca30234 Dca30395 Dca30519 Dca30578 Dca307 Dca30727 Dca30858 Dca30868 Dca3098 Dca31093 Dca31327 Dca31493 Dca31604 Dca3168 Dca31700 Dca3172 Dca31819 Dca31836 Dca32279 Dca32340 Dca32397 Dca32637
Dca32787 Dca33124 Dca33135 Dca33142 Dca33449 Dca336 Dca33749 Dca33991 Dca34062 Dca34192 Dca34273 Dca34417 Dca34645 Dca34696 Dca34697 Dca34984 Dca35169 Dca3530 Dca35316 Dca35413 Dca35510 Dca35639 Dca35694 Dca35842 Dca36059
Dca36128 Dca36328 Dca36636 Dca36728 Dca36795 Dca36894 Dca37088 Dca37107 Dca37217 Dca37292 Dca37505 Dca3756 Dca37802 Dca37804 Dca37840 Dca38272 Dca38451 Dca38475 Dca3880 Dca39009 Dca39012 Dca39330 Dca39403 Dca39448 Dca39987
Dca40199 Dca40443 Dca40531 Dca40535 Dca40628 Dca40877 Dca40996 Dca41086 Dca41147 Dca41339 Dca41480 Dca41744 Dca41981 Dca4235 Dca42733 Dca42950 Dca4324 Dca43517 Dca43601 Dca43707 Dca43835 Dca4404 Dca4405 Dca44064 Dca44121
Dca44174 Dca4419 Dca4420 Dca44380 Dca44602 Dca44608 Dca44612 Dca44639 Dca44974 Dca45581 Dca46070 Dca46272 Dca4661 Dca46668 Dca46702 Dca46942 Dca46994 Dca47309 Dca47593 Dca47817 Dca48087 Dca48094 Dca48155 Dca48196 Dca48324
Dca48919 Dca49217 Dca49539 Dca49696 Dca49697 Dca49704 Dca49895 Dca49965 Dca50019 Dca50136 Dca5037 Dca50385 Dca50469 Dca50542 Dca50545 Dca50624 Dca50656 Dca50682 Dca51365 Dca51467 Dca51677 Dca51688 Dca51691 Dca51746 Dca51764
Dca51874 Dca5191 Dca52367 Dca52392 Dca52634 Dca52836 Dca52909 Dca52986 Dca5316 Dca53471 Dca53636 Dca53798 Dca5384 Dca53939 Dca54345 Dca54402 Dca54431 Dca54681 Dca54682 Dca5486 Dca55756 Dca56051 Dca561 Dca56105 Dca56136
Dca56297 Dca56437 Dca56522 Dca5688 Dca57203 Dca57398 Dca57561 Dca57591 Dca57765 Dca57779 Dca57799 Dca58115 Dca58273 Dca58290 Dca58534 Dca58538 Dca58867 Dca59022 Dca59049 Dca5912 Dca59125 Dca59827 Dca59879 Dca59974 Dca601
Dca60174 Dca60373 Dca60491 Dca6073 Dca61004 Dca61251 Dca61294 Dca61338 Dca61340 Dca61566 Dca61663 Dca61783 Dca62309 Dca62320 Dca6415 Dca6474 Dca680 Dca6940 Dca6997 Dca7116 Dca7381 Dca7424 Dca7497 Dca7676 Dca7694
Dca7877 Dca8046 Dca8317 Dca8476 Dca8928 Dca9452 Dca9563 Dca9799 Dca9820

Regulon: Dca36672 targets
